# beta-Alanine metabolism - Limnobacter profundi
KEGG pathway limn00410
Organism: Limnobacter profundi (Prokaryotes > Bacteria > Betaproteobacteria > Limnobacter)
Projected from a reference pathway through KEGG orthologs, so not all of it need apply to this organism.
Class: Metabolism > Metabolism of other amino acids

## Reactions
Propenoyl-CoA <=> 3-Hydroxypropionyl-CoA. 3-Hydroxypropionyl-CoA <=> Propenoyl-CoA + H2O (R03045, EC 4.2.1.17). Catalysed by enoyl-CoA hydratase: HKT17_13065; 3-hydroxyacyl-CoA dehydrogenase / enoyl-CoA hydratase / 3-hydroxybutyryl-CoA epimerase: HKT17_13345.
3-Oxopropanoate => Acetyl-CoA. 3-Oxopropanoate + CoA + NAD+ <=> Acetyl-CoA + CO2 + NADH + H+ (R00705, EC 1.2.1.18, 1.2.1.27). Catalysed by malonate-semialdehyde dehydrogenase (acetylating) / methylmalonate-semialdehyde dehydrogenase: HKT17_15225.
3-Oxopropanoate => Acetyl-CoA. 3-Oxopropanoate + CoA + NADP+ <=> Acetyl-CoA + CO2 + NADPH + H+ (R00706, EC 1.2.1.18). Catalysed by malonate-semialdehyde dehydrogenase (acetylating) / methylmalonate-semialdehyde dehydrogenase: HKT17_15225.
beta-Alanine => Pantothenate. ATP + (R)-Pantoate + beta-Alanine <=> AMP + Diphosphate + Pantothenate (R02473, EC 6.3.2.1). Catalysed by pantoate--beta-alanine ligase: HKT17_11620.
L-Aspartate => beta-Alanine. L-Aspartate <=> beta-Alanine + CO2 (R00489, EC 4.1.1.11). Catalysed by aspartate 1-decarboxylase: HKT17_11625.
